# Folate transport and metabolism - Staphylothermus hellenicus
KEGG pathway shc04981
Organism: Staphylothermus hellenicus (Prokaryotes > Archaea > Thermoproteota > Staphylothermus)
Genes are placed on KEGG's reference pathway by orthology. The organism may not use every step.
Class: Organismal Systems > Digestive system

Genes:
* Shell_0309: 5-formyltetrahydrofolate cyclo-ligase [K01934; EC 6.3.3.2]
* Shell_1356: Glycine hydroxymethyltransferase [K00600; EC 2.1.2.1]
